Valine, leucine and isoleucine degradation - Bartonella alsatica
KEGG pathway bals00280
Organism: Bartonella alsatica (Prokaryotes > Bacteria > Alphaproteobacteria > Bartonella)
Genes are placed on KEGG's reference pathway by orthology. The organism may not use every step.
Class: Metabolism > Amino acid metabolism

## Reactions
  L-Leucine <=> 4-Methyl-2-oxopentanoate. L-Leucine + 2-Oxoglutarate <=> 4-Methyl-2-oxopentanoate + L-Glutamate (R01090, EC 2.6.1.42). Catalysed by branched-chain amino acid aminotransferase: HWV54_00785.
  Enzyme N6-(dihydrolipoyl)lysine => Enzyme N6-(lipoyl)lysine. Enzyme N6-(dihydrolipoyl)lysine + NAD+ <=> Enzyme N6-(lipoyl)lysine + NADH + H+ (R07618, EC 1.8.1.4). Catalysed by dihydrolipoyl dehydrogenase: HWV54_03865, lpdA (HWV54_06330).
  (S)-Methylmalonate semialdehyde => Methylmalonate. (S)-Methylmalonate semialdehyde + NAD+ + H2O <=> Methylmalonate + NADH + H+ (R03869, EC 1.2.1.3). Catalysed by aldehyde dehydrogenase (NAD+): HWV54_05370.
  L-Valine <=> 3-Methyl-2-oxobutanoic acid. L-Valine + 2-Oxoglutarate <=> 3-Methyl-2-oxobutanoic acid + L-Glutamate (R01214, EC 2.6.1.42). Catalysed by branched-chain amino acid aminotransferase: HWV54_00785.
  L-Isoleucine <=> (S)-3-Methyl-2-oxopentanoic acid. L-Isoleucine + 2-Oxoglutarate <=> (S)-3-Methyl-2-oxopentanoic acid + L-Glutamate (R02199, EC 2.6.1.42). Catalysed by branched-chain amino acid aminotransferase: HWV54_00785.
